Base excision repair - Amedibacterium intestinale JCM 30884
KEGG pathway aarg03410
Organism: Amedibacterium intestinale JCM 30884 (Prokaryotes > Bacteria > other Bacillota > Amedibacterium)
The steps and any description are KEGG's general ones. This genome's genes are matched to them by orthology.
Class: Genetic Information Processing > Replication and repair

Base excision repair (BER) is the predominant DNA damage repair pathway for the processing of small base lesions, derived from oxidation and alkylation damages. BER is normally defined as DNA repair initiated by lesion-specific DNA glycosylases and completed by either of the two sub-pathways: short-patch BER where only one nucleotide is replaced and long-patch BER where 2-13 nucleotides are replaced. Each sub-pathway of BER relies on the formation of protein complexes that assemble at the site of the DNA lesion and facilitate repair in a coordinated fashion. This process of complex formation appears to provide an increase in specificity and efficiency to the BER pathway, thereby facilitating the maintenance of genome integrity by preventing the accumulation of highly toxic repair intermediates.

Genes
nth (Aargi30884_07790): endonuclease III [K10773; EC 3.2.2.-, 4.2.99.18]
ung1 (Aargi30884_21930): uracil-DNA glycosylase 1 [K03648; EC 3.2.2.27]
ung2 (Aargi30884_28830): uracil-DNA glycosylase 2 [K03648; EC 3.2.2.27]
Aargi30884_18510: A/G-specific adenine glycosylase [K03575; EC 3.2.2.31]
mutM (Aargi30884_02920): formamidopyrimidine-DNA glycosylase [K10563; EC 3.2.2.23, 4.2.99.18]
tag (Aargi30884_09480): DNA-3-methyladenine glycosylase I [K01246; EC 3.2.2.20]
exoA (Aargi30884_03960): exodeoxyribonuclease III [K01142; EC 3.1.11.2]
nfo (Aargi30884_04880): putative endonuclease 4 [K01151; EC 3.1.21.2]
polA (Aargi30884_02910): DNA polymerase [K02335; EC 2.7.7.7]
Aargi30884_04050: hypothetical protein [K07462; EC 3.1.-.-]
ligA (Aargi30884_26370): DNA ligase [K01972; EC 6.5.1.2]
